Organism: Colletotrichum asianum. Proteins placed by automatic annotation (unreviewed entries).

Sub-pathway: CTP from cytidine
Step 1 of 3: uridine/cytidine kinase (EC 2.7.1.48). Genes: GQ607_000853 (A0A8H3ZTW1)
  uridine + ATP = UMP + ADP + H(+) [RHEA:16825]
  cytidine + ATP = CMP + ADP + H(+) [RHEA:24674]

Pathway: CTP biosynthesis via salvage pathway (pyrimidine metabolism) in Colletotrichum asianum.
